Peptidoglycan biosynthesis in Paenibacillus borealis

Class: Cell wall biogenesis. Proteins placed by automatic annotation (unreviewed entries).

Member: D-alanine--D-alanine ligase (EC 6.3.2.4). Genes: ddl (PBOR_03215, A0A089L3M2), ddl (PBOR_07405, A0A089LCA6)
  2 D-alanine + ATP = D-alanyl-D-alanine + ADP + phosphate + H(+) [RHEA:11224]
Member: UDP-N-acetylmuramate dehydrogenase (EC 1.3.1.98). Genes: murB (PBOR_19790, A0A089MR33)
  UDP-N-acetyl-alpha-D-muramate + NADP(+) = UDP-N-acetyl-3-O-(1-carboxyvinyl)-alpha-D-glucosamine + NADPH + H(+) [RHEA:12248]
Member: glutamate racemase (EC 5.1.1.3). Genes: murI (PBOR_12820, A0A089LEY3), murI (PBOR_19570, A0A089LFL2)
  L-glutamate = D-glutamate [RHEA:12813]
Member: UDP-N-acetylmuramoyl-L-alanine--D-glutamate ligase (EC 6.3.2.9). Genes: murD (PBOR_27200, A0A089LM15)
  UDP-N-acetyl-alpha-D-muramoyl-L-alanine + D-glutamate + ATP = UDP-N-acetyl-alpha-D-muramoyl-L-alanyl-D-glutamate + ADP + phosphate + H(+) [RHEA:16429]
Member: UDP-N-acetylglucosamine 1-carboxyvinyltransferase (EC 2.5.1.7). Genes: murA (PBOR_00595, A0A089L6B5), murA (PBOR_27185, A0A089LJC6), murA (PBOR_33730, A0A089LQ40)
  phosphoenolpyruvate + UDP-N-acetyl-alpha-D-glucosamine = UDP-N-acetyl-3-O-(1-carboxyvinyl)-alpha-D-glucosamine + phosphate [RHEA:18681]
Member: UDP-N-acetylmuramate--L-alanine ligase (EC 6.3.2.8). Genes: murC (PBOR_28595, A0A089LHZ2)
  UDP-N-acetyl-alpha-D-muramate + L-alanine + ATP = UDP-N-acetyl-alpha-D-muramoyl-L-alanine + ADP + phosphate + H(+) [RHEA:23372]
Member: UDP-N-acetylmuramoyl-L-alanyl-D-glutamate--2,6-diaminopimelate ligase (EC 6.3.2.13). Genes: murE (PBOR_27215, A0A089LFC1)
  UDP-N-acetyl-alpha-D-muramoyl-L-alanyl-D-glutamate + meso-2,6-diaminopimelate + ATP = UDP-N-acetyl-alpha-D-muramoyl-L-alanyl-gamma-D-glutamyl-meso-2,6-diaminopimelate + ADP + phosphate + H(+) [RHEA:23676]
Member: UDP-N-acetylmuramoyl-tripeptide--D-alanyl-D-alanine ligase (EC 6.3.2.10). Genes: murF (PBOR_27210, A0A089LJD2)
  D-alanyl-D-alanine + UDP-N-acetyl-alpha-D-muramoyl-L-alanyl-gamma-D-glutamyl-meso-2,6-diaminopimelate + ATP = UDP-N-acetyl-alpha-D-muramoyl-L-alanyl-gamma-D-glutamyl-meso-2,6-diaminopimeloyl-D-alanyl-D-alanine + ADP + phosphate + H(+) [RHEA:28374]
Member: phospho-N-acetylmuramoyl-pentapeptide-transferase (EC 2.7.8.13). Genes: mraY (PBOR_27205, A0A089MUU6)
  UDP-N-acetyl-alpha-D-muramoyl-L-alanyl-gamma-D-glutamyl-meso-2,6-diaminopimeloyl-D-alanyl-D-alanine + di-trans,octa-cis-undecaprenyl phosphate = di-trans,octa-cis-undecaprenyl diphospho-N-acetyl-alpha-D-muramoyl-L-alanyl-D-glutamyl-meso-2,6-diaminopimeloyl-D-alanyl-D-alanine + UMP [RHEA:28386]
Member: undecaprenyldiphospho-muramoylpentapeptide beta-N-acetylglucosaminyltransferase (EC 2.4.1.227). Genes: murG (PBOR_27190, A0A089LFB5)
  di-trans,octa-cis-undecaprenyl diphospho-N-acetyl-alpha-D-muramoyl-L-alanyl-D-glutamyl-meso-2,6-diaminopimeloyl-D-alanyl-D-alanine + UDP-N-acetyl-alpha-D-glucosamine = di-trans,octa-cis-undecaprenyl diphospho-[N-acetyl-alpha-D-glucosaminyl-(1->4)]-N-acetyl-alpha-D-muramoyl-L-alanyl-D-glutamyl-meso-2,6-diaminopimeloyl-D-alanyl-D-alanine + UDP + H(+) [RHEA:31227]
Other members. Genes: PBOR_06380 (A0A089L553), PBOR_00410 (A0A089L683), amj (PBOR_14550, A0A089L970), PBOR_13130 (A0A089LAC5), PBOR_23785 (A0A089LFI6), PBOR_20340 (A0A089LIN2)
